IMP biosynthesis via de novo pathway in Oribacterium parvum ACB1

Class: Purine metabolism. Proteins placed by automatic annotation (unreviewed entries).

Sub-pathway: IMP from 5-formamido-1-(5-phospho-D-ribosyl)imidazole-4-carboxamide
Step 1 of 1: IMP cyclohydrolase (EC 3.5.4.10); phosphoribosylaminoimidazolecarboxamide formyltransferase (EC 2.1.2.3). Genes: purH (HMPREF9625_01845, G9WKD8)
  IMP + H2O = 5-formamido-1-(5-phospho-D-ribosyl)imidazole-4-carboxamide [RHEA:18445]
  (6R)-10-formyltetrahydrofolate + 5-amino-1-(5-phospho-beta-D-ribosyl)imidazole-4-carboxamide = 5-formamido-1-(5-phospho-D-ribosyl)imidazole-4-carboxamide + (6S)-5,6,7,8-tetrahydrofolate [RHEA:22192]

Sub-pathway: N(1)-(5-phospho-D-ribosyl)glycinamide from 5-phospho-alpha-D-ribose 1-diphosphate
Step 1 of 2: amidophosphoribosyltransferase (EC 2.4.2.14). Genes: HMPREF9625_01849 (G9WKE2)
  5-phospho-beta-D-ribosylamine + L-glutamate + diphosphate = 5-phospho-alpha-D-ribose 1-diphosphate + L-glutamine + H2O [RHEA:14905]
Step 2 of 2: phosphoribosylamine--glycine ligase (EC 6.3.4.13). Genes: purD (HMPREF9625_01844, G9WKD7)
  5-phospho-beta-D-ribosylamine + glycine + ATP = N(1)-(5-phospho-beta-D-ribosyl)glycinamide + ADP + phosphate + H(+) [RHEA:17453]

Sub-pathway: N(2)-formyl-N(1)-(5-phospho-D-ribosyl)glycinamide from N(1)-(5-phospho-D-ribosyl)glycinamide (10-formyl THF route)
Step 1 of 1: phosphoribosylglycinamide formyltransferase 1 (EC 2.1.2.2). Genes: purN (HMPREF9625_01846, G9WKD9)
  N(1)-(5-phospho-beta-D-ribosyl)glycinamide + (6R)-10-formyltetrahydrofolate = N(2)-formyl-N(1)-(5-phospho-beta-D-ribosyl)glycinamide + (6S)-5,6,7,8-tetrahydrofolate + H(+) [RHEA:15053]

Sub-pathway: 5-amino-1-(5-phospho-D-ribosyl)imidazole from N(2)-formyl-N(1)-(5-phospho-D-ribosyl)glycinamide
Step 2 of 2: phosphoribosylformylglycinamidine cyclo-ligase (EC 6.3.3.1). Genes: purM (HMPREF9625_01848, G9WKE1)
  2-formamido-N(1)-(5-O-phospho-beta-D-ribosyl)acetamidine + ATP = 5-amino-1-(5-phospho-beta-D-ribosyl)imidazole + ADP + phosphate + H(+) [RHEA:23032]

Sub-pathway: 5-amino-1-(5-phospho-D-ribosyl)imidazole-4-carboxylate from 5-amino-1-(5-phospho-D-ribosyl)imidazole (N5-CAIR route)
Step 2 of 2: 5-(carboxyamino)imidazole ribonucleotide mutase (EC 5.4.99.18). Genes: purE (HMPREF9625_01850, G9WKE3)
  5-carboxyamino-1-(5-phospho-D-ribosyl)imidazole + H(+) = 5-amino-1-(5-phospho-D-ribosyl)imidazole-4-carboxylate [RHEA:13193]

Sub-pathway: 5-amino-1-(5-phospho-D-ribosyl)imidazole-4-carboxamide from 5-amino-1-(5-phospho-D-ribosyl)imidazole-4-carboxylate
Step 1 of 2: phosphoribosylaminoimidazolesuccinocarboxamide synthase (EC 6.3.2.6). Genes: purC (HMPREF9625_01851, G9WKE4)
  5-amino-1-(5-phospho-D-ribosyl)imidazole-4-carboxylate + L-aspartate + ATP = (2S)-2-[5-amino-1-(5-phospho-beta-D-ribosyl)imidazole-4-carboxamido]succinate + ADP + phosphate + 2 H(+) [RHEA:22628]
Step 2 of 2: adenylosuccinate lyase (EC 4.3.2.2). Genes: HMPREF9625_00586 (G9WMK3)
  N(6)-(1,2-dicarboxyethyl)-AMP = fumarate + AMP [RHEA:16853]
  (2S)-2-[5-amino-1-(5-phospho-beta-D-ribosyl)imidazole-4-carboxamido]succinate = 5-amino-1-(5-phospho-beta-D-ribosyl)imidazole-4-carboxamide + fumarate [RHEA:23920]
